Organism: Lolium perenne
Source: MapMan bin assignment (PLAZA 5.0)

Genes assigned to this bin (2):
- V3.Lp_chr3_0G18356
- V3.Lp_chr4_0G2588

MapMan bin: Vesicle trafficking > post-Golgi trafficking > vesicle tethering > RAB-GTPase activities > E-class RAB GTPase
Identifier: 22.3.4.1.5
Parent bin: Vesicle trafficking > post-Golgi trafficking > vesicle tethering > RAB-GTPase activities
